Regulon: SapurV1A.0073s0400 targets
Species: Salix purpurea
Database: PlantRegMap
Method: promoter scan with the factor's binding motif, no further support

Genes with the motif in their promoter (830):
SapurV1A.2536s0010, SapurV1A.0456s0270, SapurV1A.1336s0060, SapurV1A.0155s0170, SapurV1A.0367s0010, SapurV1A.0125s0150, SapurV1A.0119s0030, SapurV1A.0004s0830, SapurV1A.0147s0490, SapurV1A.0915s0070, SapurV1A.0172s0050, SapurV1A.0160s0040, SapurV1A.0040s0070, SapurV1A.4146s0010, SapurV1A.0146s0200, SapurV1A.0515s0030, SapurV1A.0406s0030, SapurV1A.0187s0410, SapurV1A.1829s0070, SapurV1A.0286s0030, SapurV1A.0420s0290, SapurV1A.0967s0080, SapurV1A.0395s0100, SapurV1A.0951s0040, SapurV1A.0092s0480,
SapurV1A.1258s0040, SapurV1A.1278s0020, SapurV1A.0207s0200, SapurV1A.0868s0060, SapurV1A.0361s0160, SapurV1A.0549s0100, SapurV1A.0151s0220, SapurV1A.0045s0710, SapurV1A.1219s0030, SapurV1A.2120s0020, SapurV1A.0807s0090, SapurV1A.0179s0190, SapurV1A.3078s0030, SapurV1A.0013s0470, SapurV1A.0031s0310, SapurV1A.1775s0040, SapurV1A.0005s1340, SapurV1A.0256s0130, SapurV1A.1292s0050, SapurV1A.0344s0050, SapurV1A.0016s0010, SapurV1A.0708s0030, SapurV1A.0220s0030, SapurV1A.0298s0040, SapurV1A.2926s0020,
SapurV1A.3355s0010, SapurV1A.0543s0040, SapurV1A.3648s0010, SapurV1A.0289s0410, SapurV1A.4703s0020, SapurV1A.0422s0100, SapurV1A.0806s0210, SapurV1A.0362s0040, SapurV1A.0495s0050, SapurV1A.0670s0030, SapurV1A.0004s1020, SapurV1A.0223s0020, SapurV1A.1173s0090, SapurV1A.0009s1360, SapurV1A.0409s0100, SapurV1A.0036s1150, SapurV1A.0015s0740, SapurV1A.2101s0020, SapurV1A.0056s0090, SapurV1A.0047s0010, SapurV1A.0096s0190, SapurV1A.0332s0020, SapurV1A.1801s0030, SapurV1A.0133s0200, SapurV1A.0518s0070,
SapurV1A.3072s0020, SapurV1A.1332s0070, SapurV1A.1258s0080, SapurV1A.0361s0320, SapurV1A.0020s0470, SapurV1A.3632s0010, SapurV1A.0216s0280, SapurV1A.0258s0160, SapurV1A.0070s0270, SapurV1A.0561s0180, SapurV1A.0348s0120, SapurV1A.0255s0090, SapurV1A.1131s0030, SapurV1A.0456s0280, SapurV1A.0047s0180, SapurV1A.0006s0750, SapurV1A.0001s0520, SapurV1A.0053s0480, SapurV1A.0953s0090, SapurV1A.0999s0080, SapurV1A.0047s0030, SapurV1A.4845s0010, SapurV1A.0043s0410, SapurV1A.1055s0010, SapurV1A.0064s0040,
SapurV1A.0397s0180, SapurV1A.0112s0140, SapurV1A.0034s0290, SapurV1A.3043s0010, SapurV1A.0559s0270, SapurV1A.1789s0010, SapurV1A.0052s0780, SapurV1A.0052s0460, SapurV1A.0070s0240, SapurV1A.0532s0220, SapurV1A.1299s0010, SapurV1A.0756s0060, SapurV1A.1153s0050, SapurV1A.0001s1110, SapurV1A.0114s0180, SapurV1A.0052s0690, SapurV1A.0145s0210, SapurV1A.0871s0110, SapurV1A.1459s0050, SapurV1A.0017s0870, SapurV1A.0768s0040, SapurV1A.2470s0010, SapurV1A.0712s0110, SapurV1A.0425s0270, SapurV1A.4259s0020,
SapurV1A.0411s0260, SapurV1A.5411s0010, SapurV1A.0067s0240, SapurV1A.0122s0110, SapurV1A.0706s0130, SapurV1A.0761s0040, SapurV1A.0170s0130, SapurV1A.0819s0020, SapurV1A.0136s0240, SapurV1A.0345s0130, SapurV1A.0106s0400, SapurV1A.0160s0050, SapurV1A.0460s0160, SapurV1A.0676s0070, SapurV1A.0798s0140, SapurV1A.0102s0100, SapurV1A.0287s0140, SapurV1A.1499s0020, SapurV1A.3758s0010, SapurV1A.1249s0030, SapurV1A.0483s0160, SapurV1A.0009s0130, SapurV1A.0005s0830, SapurV1A.0594s0050, SapurV1A.0164s0200,
SapurV1A.1065s0020, SapurV1A.0201s0120, SapurV1A.0623s0100, SapurV1A.0371s0170, SapurV1A.0359s0020, SapurV1A.0716s0040, SapurV1A.0256s0070, SapurV1A.0516s0050, SapurV1A.0031s0090, SapurV1A.0058s0170, SapurV1A.2908s0010, SapurV1A.0268s0030, SapurV1A.0005s0540, SapurV1A.0085s0010, SapurV1A.1144s0080, SapurV1A.1845s0010, SapurV1A.1614s0040, SapurV1A.0106s0130, SapurV1A.0575s0130, SapurV1A.0444s0080, SapurV1A.0401s0110, SapurV1A.0979s0010, SapurV1A.0017s0570, SapurV1A.0346s0100, SapurV1A.0686s0160,
SapurV1A.1108s0050, SapurV1A.0064s0360, SapurV1A.0864s0010, SapurV1A.4327s0010, SapurV1A.0209s0020, SapurV1A.0588s0220, SapurV1A.0733s0010, SapurV1A.0624s0150, SapurV1A.0059s0530, SapurV1A.2353s0020, SapurV1A.0021s0980, SapurV1A.0073s0170, SapurV1A.0542s0090, SapurV1A.0387s0250, SapurV1A.0499s0210, SapurV1A.0321s0280, SapurV1A.0013s0060, SapurV1A.0620s0100, SapurV1A.0721s0010, SapurV1A.1723s0040, SapurV1A.6433s0010, SapurV1A.0189s0170, SapurV1A.0365s0050, SapurV1A.0164s0440, SapurV1A.0015s0510,
SapurV1A.0294s0110, SapurV1A.2101s0040, SapurV1A.0174s0300, SapurV1A.0239s0070, SapurV1A.0510s0050, SapurV1A.0062s0400, SapurV1A.4929s0010, SapurV1A.0962s0010, SapurV1A.1146s0030, SapurV1A.0064s0220, SapurV1A.0921s0050, SapurV1A.0737s0080, SapurV1A.0178s0060, SapurV1A.0530s0130, SapurV1A.0019s0040, SapurV1A.1304s0020, SapurV1A.1114s0140, SapurV1A.0768s0030, SapurV1A.0030s0160, SapurV1A.0245s0060, SapurV1A.0787s0110, SapurV1A.0011s0840, SapurV1A.1409s0090, SapurV1A.5270s0010, SapurV1A.0365s0030,
SapurV1A.0291s0110, SapurV1A.0428s0060, SapurV1A.0279s0120, SapurV1A.0006s0850, SapurV1A.0118s0370, SapurV1A.0104s0340, SapurV1A.0287s0020, SapurV1A.1089s0020, SapurV1A.1118s0040, SapurV1A.1061s0040, SapurV1A.0841s0010, SapurV1A.0978s0040, SapurV1A.0843s0050, SapurV1A.1655s0030, SapurV1A.0042s0470, SapurV1A.0008s0020, SapurV1A.0045s0350, SapurV1A.0559s0370, SapurV1A.0434s0040, SapurV1A.0806s0150, SapurV1A.0514s0100, SapurV1A.1484s0030, SapurV1A.3785s0010, SapurV1A.2197s0020, SapurV1A.0021s0720,
SapurV1A.0354s0140, SapurV1A.0720s0150, SapurV1A.0135s0450, SapurV1A.1349s0100, SapurV1A.5125s0010, SapurV1A.0017s0890, SapurV1A.0260s0130, SapurV1A.1123s0040, SapurV1A.0115s0210, SapurV1A.3392s0020, SapurV1A.0062s0060, SapurV1A.0140s0240, SapurV1A.0050s0590, SapurV1A.0712s0100, SapurV1A.0042s0460, SapurV1A.0118s0060, SapurV1A.0078s0250, SapurV1A.0170s0010, SapurV1A.0175s0100, SapurV1A.0276s0250, SapurV1A.0332s0010, SapurV1A.0007s1080, SapurV1A.0216s0220, SapurV1A.0494s0100, SapurV1A.0507s0210,
SapurV1A.0490s0060, SapurV1A.1152s0120, SapurV1A.0607s0190, SapurV1A.1463s0040, SapurV1A.0072s0470, SapurV1A.0857s0240, SapurV1A.1227s0040, SapurV1A.0144s0070, SapurV1A.1636s0030, SapurV1A.0390s0150, SapurV1A.2855s0020, SapurV1A.1237s0080, SapurV1A.0949s0040, SapurV1A.2144s0010, SapurV1A.1463s0030, SapurV1A.0510s0140, SapurV1A.1896s0010, SapurV1A.0231s0230, SapurV1A.3877s0010, SapurV1A.0247s0100, SapurV1A.1067s0020, SapurV1A.3912s0010, SapurV1A.0038s0380, SapurV1A.0382s0200, SapurV1A.0027s0610,
SapurV1A.1981s0040, SapurV1A.0633s0050, SapurV1A.0029s0160, SapurV1A.0174s0220, SapurV1A.0258s0130, SapurV1A.0395s0160, SapurV1A.0588s0100, SapurV1A.0615s0090, SapurV1A.0554s0270, SapurV1A.0480s0170, SapurV1A.0810s0060, SapurV1A.0094s0290, SapurV1A.2021s0010, SapurV1A.5914s0010, SapurV1A.0166s0440, SapurV1A.1114s0110, SapurV1A.1121s0070, SapurV1A.0548s0100, SapurV1A.0037s0320, SapurV1A.0023s0410, SapurV1A.0888s0150, SapurV1A.1657s0060, SapurV1A.0270s0080, SapurV1A.0350s0070, SapurV1A.0688s0040,
SapurV1A.1540s0090, SapurV1A.0170s0110, SapurV1A.0005s0530, SapurV1A.0733s0150, SapurV1A.1242s0040, SapurV1A.0775s0200, SapurV1A.0312s0160, SapurV1A.0060s0030, SapurV1A.1849s0030, SapurV1A.0002s0840, SapurV1A.0540s0090, SapurV1A.1463s0010, SapurV1A.0608s0080, SapurV1A.0531s0070, SapurV1A.0301s0120, SapurV1A.0580s0190, SapurV1A.0111s0250, SapurV1A.0162s0450, SapurV1A.1034s0090, SapurV1A.0666s0110, SapurV1A.2371s0020, SapurV1A.0405s0200, SapurV1A.1578s0020, SapurV1A.0016s1240, SapurV1A.0648s0030,
SapurV1A.0345s0080, SapurV1A.2843s0020, SapurV1A.0180s0170, SapurV1A.4870s0010, SapurV1A.0354s0100, SapurV1A.0073s0310, SapurV1A.0328s0040, SapurV1A.0735s0170, SapurV1A.0612s0070, SapurV1A.0036s0140, SapurV1A.0375s0080, SapurV1A.0319s0190, SapurV1A.0456s0300, SapurV1A.2016s0020, SapurV1A.4558s0010, SapurV1A.0057s0360, SapurV1A.0007s0880, SapurV1A.5588s0010, SapurV1A.4710s0020, SapurV1A.0068s0200, SapurV1A.0092s0560, SapurV1A.0142s0080, SapurV1A.0032s0010, SapurV1A.0574s0110, SapurV1A.0559s0140,
SapurV1A.1242s0050, SapurV1A.1554s0030, SapurV1A.0307s0060, SapurV1A.1290s0140, SapurV1A.0463s0160, SapurV1A.0016s0100, SapurV1A.0118s0050, SapurV1A.0010s0700, SapurV1A.0092s0570, SapurV1A.0042s0250, SapurV1A.0312s0030, SapurV1A.1150s0150, SapurV1A.0444s0070, SapurV1A.0005s0600, SapurV1A.0005s0680, SapurV1A.0286s0090, SapurV1A.0083s0420, SapurV1A.0071s0590, SapurV1A.0146s0130, SapurV1A.2349s0030, SapurV1A.0507s0160, SapurV1A.0087s0190, SapurV1A.0004s0970, SapurV1A.0411s0270, SapurV1A.0081s0060,
SapurV1A.0478s0050, SapurV1A.2334s0020, SapurV1A.1921s0040, SapurV1A.0175s0120, SapurV1A.0024s0860, SapurV1A.0854s0010, SapurV1A.0431s0130, SapurV1A.1463s0110, SapurV1A.0837s0070, SapurV1A.0010s0360, SapurV1A.0957s0110, SapurV1A.0082s0070, SapurV1A.3397s0020, SapurV1A.0412s0160, SapurV1A.0348s0210, SapurV1A.0281s0310, SapurV1A.0443s0060, SapurV1A.0593s0130, SapurV1A.0134s0160, SapurV1A.0958s0130, SapurV1A.0018s0440, SapurV1A.0287s0260, SapurV1A.0348s0200, SapurV1A.0034s0190, SapurV1A.0056s0780,
SapurV1A.0068s0290, SapurV1A.1107s0020, SapurV1A.0484s0060, SapurV1A.0175s0010, SapurV1A.0185s0250, SapurV1A.0464s0080, SapurV1A.4061s0020, SapurV1A.0077s0600, SapurV1A.0558s0100, SapurV1A.0021s0210, SapurV1A.0006s0760, SapurV1A.0313s0130, SapurV1A.0555s0040, SapurV1A.0201s0150, SapurV1A.0383s0050, SapurV1A.0807s0060, SapurV1A.0059s0710, SapurV1A.0608s0060, SapurV1A.0001s2730, SapurV1A.5588s0020, SapurV1A.0106s0420, SapurV1A.0208s0080, SapurV1A.0124s0100, SapurV1A.0021s0190, SapurV1A.0430s0220,
SapurV1A.0165s0060, SapurV1A.0393s0080, SapurV1A.2110s0010, SapurV1A.0094s0170, SapurV1A.2128s0010, SapurV1A.0975s0020, SapurV1A.0321s0370, SapurV1A.0930s0070, SapurV1A.0319s0170, SapurV1A.0209s0270, SapurV1A.0007s1130, SapurV1A.0052s0450, SapurV1A.0861s0130, SapurV1A.0017s0180, SapurV1A.0213s0330, SapurV1A.1339s0020, SapurV1A.0382s0260, SapurV1A.0594s0100, SapurV1A.0312s0150, SapurV1A.0040s0080, SapurV1A.0306s0280, SapurV1A.0117s0210, SapurV1A.0289s0400, SapurV1A.0973s0040, SapurV1A.0089s0380,
SapurV1A.0214s0110, SapurV1A.0818s0060, SapurV1A.0307s0030, SapurV1A.1176s0210, SapurV1A.0007s0580, SapurV1A.0045s0580, SapurV1A.0159s0240, SapurV1A.0314s0180, SapurV1A.0252s0060, SapurV1A.0076s0260, SapurV1A.2495s0020, SapurV1A.0444s0020, SapurV1A.3945s0020, SapurV1A.0252s0320, SapurV1A.0150s0290, SapurV1A.0164s0240, SapurV1A.0057s0090, SapurV1A.0102s0280, SapurV1A.0405s0070, SapurV1A.0245s0070, SapurV1A.2981s0010, SapurV1A.0798s0100, SapurV1A.0287s0270, SapurV1A.3758s0020, SapurV1A.1687s0030,
SapurV1A.0004s1230, SapurV1A.1458s0090, SapurV1A.2367s0010, SapurV1A.0094s0620, SapurV1A.0312s0170, SapurV1A.2489s0010, SapurV1A.0194s0050, SapurV1A.0091s0070, SapurV1A.0141s0180, SapurV1A.1829s0020, SapurV1A.0071s0560, SapurV1A.0035s0920, SapurV1A.0533s0290, SapurV1A.0093s0410, SapurV1A.0607s0070, SapurV1A.1701s0060, SapurV1A.0901s0080, SapurV1A.0699s0180, SapurV1A.0005s0630, SapurV1A.0025s0320, SapurV1A.0917s0110, SapurV1A.0040s0320, SapurV1A.0328s0020, SapurV1A.0997s0050, SapurV1A.1810s0020,
SapurV1A.0205s0160, SapurV1A.0084s0130, SapurV1A.1821s0020, SapurV1A.0939s0050, SapurV1A.1303s0090, SapurV1A.0784s0080, SapurV1A.3144s0010, SapurV1A.1405s0020, SapurV1A.0222s0450, SapurV1A.0023s0500, SapurV1A.0076s0310, SapurV1A.0020s0580, SapurV1A.0307s0040, SapurV1A.0100s0210, SapurV1A.3467s0020, SapurV1A.1286s0030, SapurV1A.1701s0080, SapurV1A.0176s0440, SapurV1A.0072s0070, SapurV1A.0125s0470, SapurV1A.3223s0010, SapurV1A.0068s0060, SapurV1A.0267s0090, SapurV1A.0034s0350, SapurV1A.0735s0020,
SapurV1A.2045s0040, SapurV1A.1801s0040, SapurV1A.0166s0180, SapurV1A.0084s0110, SapurV1A.1651s0050, SapurV1A.0104s0120, SapurV1A.0165s0160, SapurV1A.0919s0130, SapurV1A.0169s0140, SapurV1A.0448s0070, SapurV1A.1614s0030, SapurV1A.0150s0120, SapurV1A.0502s0140, SapurV1A.0378s0170, SapurV1A.0504s0240, SapurV1A.0187s0190, SapurV1A.5909s0010, SapurV1A.2017s0010, SapurV1A.0105s0140, SapurV1A.0133s0460, SapurV1A.0386s0220, SapurV1A.0013s0480, SapurV1A.0701s0190, SapurV1A.0180s0460, SapurV1A.1361s0050,
SapurV1A.2315s0010, SapurV1A.0140s0350, SapurV1A.0001s0320, SapurV1A.0314s0170, SapurV1A.0203s0100, SapurV1A.0805s0140, SapurV1A.2398s0010, SapurV1A.0417s0320, SapurV1A.0631s0010, SapurV1A.0462s0110, SapurV1A.0005s0310, SapurV1A.4215s0010, SapurV1A.0005s0080, SapurV1A.0324s0060, SapurV1A.0316s0160, SapurV1A.0822s0110, SapurV1A.0930s0140, SapurV1A.0487s0170, SapurV1A.0754s0130, SapurV1A.0463s0150, SapurV1A.0219s0470, SapurV1A.0176s0110, SapurV1A.0479s0020, SapurV1A.0038s0430, SapurV1A.1114s0040,
SapurV1A.0169s0190, SapurV1A.1188s0090, SapurV1A.0011s0050, SapurV1A.0014s0200, SapurV1A.0739s0170, SapurV1A.3518s0020, SapurV1A.0167s0300, SapurV1A.0786s0020, SapurV1A.0065s0680, SapurV1A.1610s0040, SapurV1A.1753s0010, SapurV1A.0050s0370, SapurV1A.0309s0230, SapurV1A.0018s0430, SapurV1A.0130s0160, SapurV1A.0282s0040, SapurV1A.0532s0130, SapurV1A.0327s0130, SapurV1A.0045s0530, SapurV1A.0317s0240, SapurV1A.1198s0010, SapurV1A.1334s0010, SapurV1A.0139s0100, SapurV1A.0648s0060, SapurV1A.2624s0010,
SapurV1A.1683s0020, SapurV1A.1387s0090, SapurV1A.0632s0210, SapurV1A.5445s0010, SapurV1A.0231s0280, SapurV1A.0507s0140, SapurV1A.0128s0420, SapurV1A.0151s0260, SapurV1A.0779s0190, SapurV1A.3199s0020, SapurV1A.0020s0540, SapurV1A.1245s0050, SapurV1A.0202s0350, SapurV1A.0002s0860, SapurV1A.0070s0260, SapurV1A.0405s0080, SapurV1A.0631s0080, SapurV1A.1131s0050, SapurV1A.0117s0360, SapurV1A.0052s0760, SapurV1A.0036s0120, SapurV1A.0333s0120, SapurV1A.0175s0020, SapurV1A.0761s0060, SapurV1A.0505s0020,
SapurV1A.0806s0140, SapurV1A.0114s0030, SapurV1A.0068s0110, SapurV1A.0180s0500, SapurV1A.0041s0450, SapurV1A.0042s0440, SapurV1A.0074s0170, SapurV1A.1164s0010, SapurV1A.0019s0050, SapurV1A.1747s0020, SapurV1A.0213s0310, SapurV1A.0670s0160, SapurV1A.1025s0010, SapurV1A.3067s0010, SapurV1A.0932s0140, SapurV1A.2353s0030, SapurV1A.0881s0110, SapurV1A.0231s0080, SapurV1A.0535s0030, SapurV1A.3622s0010, SapurV1A.0039s0430, SapurV1A.0792s0010, SapurV1A.0316s0050, SapurV1A.0788s0110, SapurV1A.0002s0720,
SapurV1A.1029s0010, SapurV1A.0852s0040, SapurV1A.0406s0130, SapurV1A.0959s0060, SapurV1A.0001s2180, SapurV1A.4177s0010, SapurV1A.0810s0190, SapurV1A.0616s0070, SapurV1A.0265s0160, SapurV1A.0025s0840, SapurV1A.1253s0110, SapurV1A.0345s0090, SapurV1A.0365s0250, SapurV1A.0476s0220, SapurV1A.1016s0030, SapurV1A.1150s0180, SapurV1A.0348s0170, SapurV1A.0506s0120, SapurV1A.1969s0020, SapurV1A.0010s0720, SapurV1A.0911s0090, SapurV1A.1305s0070, SapurV1A.0665s0070, SapurV1A.0566s0070, SapurV1A.1942s0030,
SapurV1A.0421s0080, SapurV1A.0735s0180, SapurV1A.1484s0020, SapurV1A.0875s0040, SapurV1A.1758s0020, SapurV1A.0886s0070, SapurV1A.0081s0360, SapurV1A.0962s0140, SapurV1A.0090s0730, SapurV1A.0334s0050, SapurV1A.0772s0030, SapurV1A.3966s0010, SapurV1A.0033s0400, SapurV1A.2463s0030, SapurV1A.0263s0120, SapurV1A.0008s0600, SapurV1A.1169s0040, SapurV1A.2583s0030, SapurV1A.0769s0050, SapurV1A.0015s0380, SapurV1A.0041s0760, SapurV1A.0063s0440, SapurV1A.1420s0050, SapurV1A.0641s0130, SapurV1A.0057s0280,
SapurV1A.0178s0100, SapurV1A.0023s0420, SapurV1A.0224s0210, SapurV1A.0608s0220, SapurV1A.1446s0090, SapurV1A.2292s0040, SapurV1A.0499s0220, SapurV1A.0503s0090, SapurV1A.0404s0230, SapurV1A.2713s0040, SapurV1A.1197s0010, SapurV1A.1156s0040, SapurV1A.0575s0180, SapurV1A.0235s0170, SapurV1A.2268s0010, SapurV1A.3174s0010, SapurV1A.0139s0260, SapurV1A.0004s1290, SapurV1A.0180s0230, SapurV1A.0302s0280, SapurV1A.5012s0010, SapurV1A.0184s0240, SapurV1A.0176s0150, SapurV1A.0432s0230, SapurV1A.0078s0140,
SapurV1A.0038s0560, SapurV1A.0420s0320, SapurV1A.0196s0140, SapurV1A.2008s0030, SapurV1A.1276s0070, SapurV1A.1752s0040, SapurV1A.1877s0050, SapurV1A.0649s0050, SapurV1A.0025s0050, SapurV1A.0197s0070, SapurV1A.1785s0020, SapurV1A.1730s0040, SapurV1A.0098s0040, SapurV1A.0294s0390, SapurV1A.0006s1490, SapurV1A.0038s0310, SapurV1A.0084s0550, SapurV1A.0133s0370, SapurV1A.1197s0140, SapurV1A.2764s0020, SapurV1A.0776s0120, SapurV1A.0390s0220, SapurV1A.0464s0180, SapurV1A.0032s0450, SapurV1A.0192s0080,
SapurV1A.1886s0010, SapurV1A.0142s0420, SapurV1A.1617s0030, SapurV1A.0985s0110, SapurV1A.0974s0100, SapurV1A.0415s0120, SapurV1A.0171s0240, SapurV1A.0710s0060, SapurV1A.0038s0420, SapurV1A.2217s0030, SapurV1A.0130s0230, SapurV1A.0888s0030, SapurV1A.0294s0120, SapurV1A.0607s0180, SapurV1A.3559s0010, SapurV1A.7155s0010, SapurV1A.0196s0180, SapurV1A.0181s0260, SapurV1A.0521s0090, SapurV1A.0195s0330, SapurV1A.0061s0080, SapurV1A.0001s0970, SapurV1A.0077s0590, SapurV1A.1188s0100, SapurV1A.1360s0090,
SapurV1A.0369s0400, SapurV1A.0205s0190, SapurV1A.0679s0030, SapurV1A.0382s0240, SapurV1A.0052s0730, SapurV1A.0222s0070, SapurV1A.4200s0010, SapurV1A.0816s0060, SapurV1A.1849s0010, SapurV1A.0019s0820, SapurV1A.0237s0450, SapurV1A.3252s0020, SapurV1A.0019s0800, SapurV1A.0348s0360, SapurV1A.1050s0010, SapurV1A.0043s0590, SapurV1A.0104s0050, SapurV1A.1820s0050, SapurV1A.0582s0070, SapurV1A.0021s0220, SapurV1A.0412s0050, SapurV1A.0251s0030, SapurV1A.0516s0060, SapurV1A.0001s0300, SapurV1A.0581s0140,
SapurV1A.1662s0030, SapurV1A.3847s0010, SapurV1A.3696s0010, SapurV1A.0089s0240, SapurV1A.0453s0190
